Arginine degradation

Organism: Salvia hispanica
Source: Plant Reactome R-SHI-1119289; GO: obsolete L-arginine catabolic process to proline via ornithine (GO:0010121)

Inferred computationally, by protein orthology, from the curated rice pathway; names of forms and residue numbers follow that pathway's proteins.

Part of: Amino acid biosynthesis

Steps, following the curated links (steps without a link are placed after those that make their inputs):

1. Conversion of arginine to ornithine
H2O + L-Arg -> Urea + L-Orn
Location: mitochondrial matrix
Catalysed by: g8741, arginase activity (EC 3.5.3.1)
Where:
  L-Arg = L-argininium(1+)
  L-Orn = L-ornithinium(1+)
Follows, from another pathway: Synthesis of Arginine from L-argininosuccinate (in Citrulline-nitric oxide cycle)
Followed by: step 2

2. Conversion of ornithine to glutamate g-semialdehyde
L-Orn + 2OG -> L-Glu5S + L-Glu
Location: mitochondrial matrix
Catalysed by: g34703, L-ornithine transaminase activity (EC 2.6.1.13)
Where:
  2OG = 2-oxoglutarate(2-)
  L-Glu5S = L-glutamic 5-semialdehyde zwitterion
  L-Glu = L-glutamate(1-)

3. Conversion of P5C to L-Pro
1PYR-5COOH + NAD(P)H + H+ -> L-Pro + NAD(P)+
Location: cytosol
Catalysed by: Homologues of P5C reductase, pyrroline-5-carboxylate reductase activity (EC 1.5.1.2)
Where:
  1PYR-5COOH = (S)-1-pyrroline-5-carboxylate
  L-Pro = L-proline zwitterion
  Homologues of P5C reductase = any of g19705, g44394

Participating genes (4): g19705, g34703, g44394, g8741